A KEGG organism pathway
Organism: Pseudolactococcus carnosus (Prokaryotes > Bacteria > Bacilli > Pseudolactococcus)
Projected from a reference pathway through KEGG orthologs, so not all of it need apply to this organism.

Genes:
BHS00_08705: DNA mismatch repair protein MutS [K03555]
BHS00_03610: DNA mismatch repair protein MutS [K07456]
BHS00_04365: ATP-dependent DNA helicase PcrA [K03657; EC 5.6.2.4]
BHS00_06365: exodeoxyribonuclease VII large subunit [K03601; EC 3.1.11.6]
BHS00_06360: exodeoxyribonuclease VII small subunit [K03602; EC 3.1.11.6]
BHS00_02390: single-stranded-DNA-specific exonuclease RecJ [K07462; EC 3.1.-.-]
BHS00_00740: single-stranded DNA-binding protein [K03111]
BHS00_08475: single-stranded DNA-binding protein [K03111]
BHS00_07035: DNA polymerase III subunit alpha [K02337; EC 2.7.7.7]
polC (BHS00_09540): PolC-type DNA polymerase III [K03763; EC 2.7.7.7]
BHS00_00005: DNA polymerase III subunit beta [K02338; EC 2.7.7.7]
BHS00_08610: DNA polymerase III subunit gamma/tau [K02343; EC 2.7.7.7]
BHS00_06105: DNA polymerase III subunit delta [K02340; EC 2.7.7.7]
BHS00_02525: DNA polymerase III subunit delta' [K02341; EC 2.7.7.7]
BHS00_03450: DNA polymerase III subunit epsilon [K02342; EC 2.7.7.7]
ligA (BHS00_03015): DNA ligase (NAD(+)) LigA [K01972; EC 6.5.1.2]

This pathway is Mismatch repair - Pseudolactococcus carnosus.
KEGG pathway lcar03430
Class: Genetic Information Processing > Replication and repair
